Organism: Neotoma lepida. Proteins placed by automatic annotation (unreviewed entries).

Sub-pathway: (N(omega)-L-arginino)succinate from L-aspartate and L-citrulline
Step 1 of 1: argininosuccinate synthase (EC 6.3.4.5). Genes: A6R68_02202 (A0A1A6GVC7)
  L-citrulline + L-aspartate + ATP = 2-(N(omega)-L-arginino)succinate + AMP + diphosphate + H(+) [RHEA:10932]

Sub-pathway: L-arginine and fumarate from (N(omega)-L-arginino)succinate
Step 1 of 1: argininosuccinate lyase (EC 4.3.2.1). Genes: A6R68_15413 (A0A1A6H865)
  2-(N(omega)-L-arginino)succinate = fumarate + L-arginine [RHEA:24020]

Sub-pathway: L-ornithine and urea from L-arginine
Step 1 of 1: arginase (EC 3.5.3.1). Genes: A6R68_09050 (A0A1A6G1V8)
  L-arginine + H2O = urea + L-ornithine [RHEA:20569]

Pathway: urea cycle (nitrogen metabolism) in Neotoma lepida.
